Pathway: Streptomycin biosynthesis - Shimwellia blattae
KEGG pathway ebt00521
Organism: Shimwellia blattae (Prokaryotes > Bacteria > Enterobacteria > Shimwellia)
Genes are placed on KEGG's reference pathway by orthology. The organism may not use every step.
Class: Metabolism > Biosynthesis of other secondary metabolites

[dTDP-L-Rha biosynthesis, Glc-1P => dTDP-L-Rha (module M00793, partly present)]
Step 1: D-Glucose 1-phosphate => dTDP-glucose. dTTP + D-Glucose 1-phosphate <=> Diphosphate + dTDP-glucose (R02328, EC 2.7.7.24). Catalysed by glucose-1-phosphate thymidylyltransferase: rffH (EBL_c37960).
Step 2: dTDP-glucose => dTDP-4-oxo-6-deoxy-D-glucose. dTDP-glucose <=> dTDP-4-oxo-6-deoxy-D-glucose + H2O (R06513, EC 4.2.1.46). Catalysed by dTDP-glucose 4,6-dehydratase: rffG (EBL_c37970).
Step 3: dTDP-4-oxo-6-deoxy-D-glucose => dTDP-4-dehydro-beta-L-rhamnose. Reaction R06514. No gene is listed for this step.
Step 4: dTDP-4-dehydro-beta-L-rhamnose => dTDP-L-rhamnose. Reaction R02777. No gene is listed for this step.

[Further reactions]
D-Glucose 1-phosphate <=> D-Glucose 6-phosphate (R08639, EC 5.4.2.2). Catalysed by phosphoglucomutase: pgm (EBL_c26860).
1D-myo-Inositol 3-phosphate => myo-Inositol. 1D-myo-Inositol 3-phosphate + H2O <=> myo-Inositol + Orthophosphate (R01187, EC 3.1.3.25). Catalysed by myo-inositol-1(or 4)-monophosphatase: suhB (EBL_c10250).
D-Glucose => D-Glucose 6-phosphate. ATP + D-Glucose <=> ADP + D-Glucose 6-phosphate (R00299, EC 2.7.1.2). Catalysed by glucokinase: glk (EBL_c11260).
